Prephenate biosynthesis in Halolactibacillus alkaliphilus

Class: Metabolic intermediate biosynthesis. Proteins placed by automatic annotation (unreviewed entries).

Sub-pathway: prephenate from chorismate
Step 1 of 1: chorismate mutase (EC 5.4.99.5). Genes: aroH (HAL01_11510, A0A511X153)
  chorismate = prephenate [RHEA:13897]
